One subsystem of 2292441.3 (emmamglass/ProbioticsAndWomensHealth), a genome-scale metabolic model of Paratractidigestivibacter faecalis: 9 reactions and 8 genes.
The model file names no subsystems; reactions are grouped by the subsystem or pathway that their identifiers have in BiGG, VMH, KEGG or MetaCyc, so a group may be only a fragment of its pathway.
The model names genes by KEGG entries, such as ols:Olsu_0527. These are probably homologs, not this organism's own genes.

1. Atp:Butanoate 1-Phosphotransferase, EC 2.7.2.7
   Butyrate + ATP <=> Butanoylphosphate + ADP  (cytosol)
   Genes: ols:Olsu_0527 or ols:Olsu_1016

2. (S,S)-Butane-2,3-diol:NAD+ oxidoreductase, EC 1.1.1.76
   (S,S)-2,3-Butanediol + NAD <=> NADH + H+ + ACTN  (cytosol)
   Genes: eel:EUBELI_00707 or lwd:JCM16777_1290

3. Acetoin:NAD+ oxidoreductase, EC 1.1.1.-, 1.1.1.304, 1.1.1.5
   ACTN + NAD <=> DTYL + NADH + H+  (cytosol)
   Genes: eel:EUBELI_00707 or lwd:JCM16777_1290

4. (R)-Acetoin:NAD+ oxidoreductase, EC 1.1.1.303
   (-)-acetoin + NAD <=> NADH + H+ + DTYL  (cytosol)
   Genes: eel:EUBELI_00707 or csb:CLSA_c40760 or lwd:JCM16777_1290

5. (R,R)-Butane-2,3-diol:NAD+ oxidoreductase, EC 1.1.1.4
   BDOH + NAD <=> NADH + H+ + ACTN  (cytosol)
   Genes: eel:EUBELI_00707 or csb:CLSA_c40760 or lwd:JCM16777_1290

6. RXN-8889, EC 2.8.3.-
   4-Hydroxybutanoate + Acetyl-CoA <=> 4-Hydroxybutyryl-CoA + Acetate  (cytosol)
   Genes: arf:AR1Y2_2846

7. rxn02527, EC 1.1.1.-
   Butanal + NADH + H+ <=> n-Butanol + NAD  (cytosol)
   Genes: gtl:EP073_02575

8. ENZRXN-201-RXN, EC 1.1.1.-
   NADPH + H+ + Butanal <=> NADP + n-Butanol  (cytosol)
   Genes: gtl:EP073_02575

9. butanal dehydrogenase, EC 1.2.1.10, 1.2.1.57, 1.2.1.87
   NAD + CoA + Butanal <=> NADH + H+ + Butyryl-CoA  (cytosol)
   Genes: apv:Apar_0629

Genes: ols:Olsu_0527, ols:Olsu_1016, eel:EUBELI_00707, lwd:JCM16777_1290, csb:CLSA_c40760, arf:AR1Y2_2846, gtl:EP073_02575, apv:Apar_0629

Subsystem: Butanoate metabolism